One subsystem of Path2Models BMID000000141085, a genome-scale metabolic model of Emericella nidulans (strain FGSC A4 / ATCC 38163 / CBS 112.46 / NRRL 194 / M139): 8 reactions and 10 genes.
The model assigns no subsystems; reactions are grouped by the KEGG pathway of their KEGG reaction, so a group may be only a fragment of its pathway. Arrows are two-way because the pipeline did not curate directions.

reaction | equation | compartment | EC | gene rule | PMID
4-Hydroxyphenylpyruvate:oxygen oxidoreductase (hydroxylating,decarboxylating) | CO(2) + homogentisate <=> 3-(4-hydroxyphenyl)pyruvate + dioxygen | intracellular | 1.13.11.27 | AN1140_2 or AN1899_2 | -
L-tyrosine:2-oxoglutarate aminotransferase | 2-oxoglutarate + L-tyrosine zwitterion <=> 3-(4-hydroxyphenyl)pyruvate + L-glutamate | intracellular | 2.6.1.1, 2.6.1.5, 2.6.1.57, 2.6.1.9 | AN6338_2 or AN1993_2 or AN6048_2 or AN8709_2 or AN0717_2 | -
R08773 | H2O + 2-Polyprenyl-6-methoxy-1,4-benzoquinone <=> dioxygen + 2-Polyprenyl-6-methoxyphenol | intracellular | 1.14.13.- | AN3586_2 | -
R04982 | H2O + 2-hexaprenyl-6-methoxy-1,4-benzoquinone <=> dioxygen + 2-hexaprenyl-6-methoxyphenol | intracellular | 1.14.13.- | AN3586_2 | -
R08775 | H2O + NADP(+) + 2-Polyprenyl-3-methyl-5-hydroxy-6-methoxy-1,4-benzoquinone <=> H(+) + dioxygen + NADPH + 2-Polyprenyl-3-methyl-6-methoxy-1,4-benzoquinone | intracellular | 1.14.13.- | AN4569_2 | -
R08774 | S-adenosyl-L-homocysteine + 2-Polyprenyl-3-methyl-6-methoxy-1,4-benzoquinone <=> S-adenosyl-L-methionine + 2-Polyprenyl-6-methoxy-1,4-benzoquinone | intracellular | 2.1.1.201 | AN1743_2 | -
R04983 | H(+) + S-adenosyl-L-homocysteine + 2-Hexaprenyl-3-methyl-6-methoxy-1,4-benzoquinone <=> S-adenosyl-L-methionine + 2-hexaprenyl-6-methoxy-1,4-benzoquinone | intracellular | 2.1.1.201 | AN1743_2 | -
R04984 | H(+) + H2O + NADP(+) + 2-Hexaprenyl-3-methyl-5-hydroxy-6-methoxy-1,4-benzoquinone <=> H(+) + dioxygen + NADPH + 2-Hexaprenyl-3-methyl-6-methoxy-1,4-benzoquinone | intracellular | 1.14.13.- | AN4569_2 | -

Genes: AN1140_2, AN1899_2, AN6338_2, AN1993_2, AN6048_2, AN8709_2, AN0717_2, AN3586_2, AN1743_2, AN4569_2

Subsystem: Ubiquinone and other terpenoid-quinone biosynthesis